Glutathione metabolism in Halpernia humi

Class: Sulfur metabolism. Proteins placed by automatic annotation (unreviewed entries).

Member: glutathione gamma-glutamate hydrolase (EC 3.4.19.13); gamma-glutamyltransferase (EC 2.3.2.2). Genes: SAMN05421847_2726 (A0A1H6B4Q9)
  an S-substituted glutathione + H2O = an S-substituted L-cysteinylglycine + L-glutamate [RHEA:59468]
  an N-terminal (5-L-glutamyl)-[peptide] + an alpha-amino acid = 5-L-glutamyl amino acid + an N-terminal L-alpha-aminoacyl-[peptide] [RHEA:23904]
  glutathione + H2O = L-cysteinylglycine + L-glutamate [RHEA:28807]
